Fatty Acid Metabolism in Arcobacter cibarius LMG 21996
Subsystem of EMBL GEMs Arcobacter cibarius LMG 21996, a genome-scale metabolic model of Arcobacter cibarius LMG 21996. It holds 5 reactions.
The model file names no subsystems; reactions are grouped by the subsystem or pathway that their identifiers have in BiGG, VMH, KEGG or MetaCyc, so a group may be only a fragment of its pathway.

1. FAO10
   ATP + 9 CoA + 7 FAD + 8 H2O + 8 NAD+ + Octadecenoate (n-C18:1) -> 9 Acetyl-CoA + AMP + 7 FADH2 + 8 H+ + 8 NADH + Diphosphate  (cytosol)

2. FAO11
   ATP + 8 CoA + 6 FAD + 7 H2O + Hexadecenoate (n-C16:1) + 7 NAD+ -> 8 Acetyl-CoA + AMP + 6 FADH2 + 7 H+ + 7 NADH + Diphosphate  (cytosol)

3. Fatty acid oxidation (n-C16:0) (FAO2)
   ATP + 8 CoA + 7 FAD + 7 H2O + Hexadecanoate (n-C16:0) + 7 NAD+ -> 8 Acetyl-CoA + AMP + 7 FADH2 + 7 H+ + 7 NADH + Diphosphate  (cytosol)

4. Fatty acid oxidation (octadecanoate) (FAO3)
   ATP + 9 CoA + 8 FAD + 8 H2O + 8 NAD+ + Octadecanoate (n-C18:0) -> 9 Acetyl-CoA + AMP + 8 FADH2 + 8 H+ + 8 NADH + Diphosphate  (cytosol)

5. PLCD
   H2O + Phosphatidyl 1D myo inositol -> 1,2-Diacyl-sn-glycerol (dihexadecanoyl, n-C16:0) + H+ + 1D-myo-Inositol 1-phosphate  (cytosol)